Pathway: Pyruvate metabolism - Alloactinosynnema sp. L-07
KEGG pathway alo00620
Organism: Alloactinosynnema sp. L-07 (Prokaryotes > Bacteria > Actinomycetota > Alloactinosynnema)
Genes are placed on KEGG's reference pathway by orthology. The organism may not use every step.
Class: Metabolism > Carbohydrate metabolism

[Pyruvate oxidation, pyruvate => acetyl-CoA (module M00307, complete in this genome)]
1. Pyruvate + Thiamin diphosphate => 2-(alpha-Hydroxyethyl)thiamine diphosphate. Pyruvate + Thiamin diphosphate <=> 2-(alpha-Hydroxyethyl)thiamine diphosphate + CO2 (R00014, EC 1.2.4.1). Catalysed by pyruvate dehydrogenase E1 component: CRK55641.
2. 2-(alpha-Hydroxyethyl)thiamine diphosphate + Enzyme N6-(lipoyl)lysine <=> [Dihydrolipoyllysine-residue acetyltransferase] S-acetyldihydrolipoyllysine + Thiamin diphosphate (R03270, EC 1.2.4.1). Catalysed by pyruvate dehydrogenase E1 component: CRK55641.
3. [Dihydrolipoyllysine-residue acetyltransferase] S-acetyldihydrolipoyllysine <=> Acetyl-CoA + Enzyme N6-(dihydrolipoyl)lysine. Acetyl-CoA + Enzyme N6-(dihydrolipoyl)lysine <=> CoA + [Dihydrolipoyllysine-residue acetyltransferase] S-acetyldihydrolipoyllysine (R02569, EC 2.3.1.12). Catalysed by pyruvate dehydrogenase E2 component (dihydrolipoyllysine-residue acetyltransferase): CRK55659.
- Alternative to steps 1-3: Pyruvate => Acetyl-CoA. Pyruvate + CoA + NAD+ <=> Acetyl-CoA + CO2 + NADH + H+ (R00209, EC 1.2.1.104). Catalysed by pyruvate dehydrogenase E1 component: CRK55641; dihydrolipoyl dehydrogenase: CRK55660, CRK58309; pyruvate dehydrogenase E2 component (dihydrolipoyllysine-residue acetyltransferase): CRK55659. Alternatively: 2 Reduced ferredoxin + Acetyl-CoA + CO2 + 2 H+ <=> 2 Oxidized ferredoxin + Pyruvate + CoA (R01196, EC 1.2.7.11). Catalysed by 2-oxoglutarate/2-oxoacid ferredoxin oxidoreductase subunit alpha: CRK60108; 2-oxoglutarate/2-oxoacid ferredoxin oxidoreductase subunit beta: CRK60109.
4. Enzyme N6-(dihydrolipoyl)lysine <=> Enzyme N6-(lipoyl)lysine. Enzyme N6-(dihydrolipoyl)lysine + NAD+ <=> Enzyme N6-(lipoyl)lysine + NADH + H+ (R07618, EC 1.8.1.4). Catalysed by dihydrolipoyl dehydrogenase: CRK55660, CRK58309.

[Further reactions]
- Pyruvate <=> Phosphoenolpyruvate. ATP + Pyruvate + Orthophosphate <=> AMP + Phosphoenolpyruvate + Diphosphate (R00206, EC 2.7.9.1). Catalysed by pyruvate, orthophosphate dikinase: CRK56547, CRK58219.
- Oxaloacetate <=> (S)-Malate. (S)-Malate + NAD+ <=> Oxaloacetate + NADH + H+ (R00342, EC 1.1.1.37). Catalysed by malate dehydrogenase: CRK59891.
- Pyruvate <=> Phosphoenolpyruvate. ATP + Pyruvate + H2O <=> AMP + Phosphoenolpyruvate + Orthophosphate (R00199, EC 2.7.9.2). Catalysed by pyruvate, water dikinase: CRK56542, CRK56585, CRK56586.
- Phosphoenolpyruvate => Pyruvate. ATP + Pyruvate <=> ADP + Phosphoenolpyruvate (R00200, EC 2.7.1.40). Catalysed by pyruvate kinase: CRK58784.
- Acetyl phosphate => Acetate. Acetyl phosphate + H2O <=> Acetate + Orthophosphate (R00317, EC 3.6.1.7). Catalysed by acylphosphatase: CRK58654.
- Acetate <=> Acetyl adenylate. ATP + Acetate <=> Diphosphate + Acetyl adenylate (R00316, EC 6.2.1.1). Catalysed by acetyl-CoA synthetase: CRK57270, CRK61064.
- Acetyl adenylate <=> Acetyl-CoA. Acetyl adenylate + CoA <=> AMP + Acetyl-CoA (R00236, EC 6.2.1.1). Catalysed by acetyl-CoA synthetase: CRK57270, CRK61064.
- Acetyl-CoA => Acetoacetyl-CoA. 2 Acetyl-CoA <=> CoA + Acetoacetyl-CoA (R00238, EC 2.3.1.9). Catalysed by acetyl-CoA C-acetyltransferase: CRK55800, CRK55961, CRK57763, CRK57771, CRK57799, CRK58469, CRK58972, CRK59578, CRK59580, CRK59587, CRK60600, CRK61563.
- Acetyl-CoA => (S)-Malate. (S)-Malate + CoA <=> Acetyl-CoA + H2O + Glyoxylate (R00472, EC 2.3.3.9). Catalysed by malate synthase: CRK58644.
- (S)-Malate <=> Pyruvate. (S)-Malate + NAD+ <=> Pyruvate + CO2 + NADH + H+ (R00214, EC 1.1.1.38). Catalysed by malate dehydrogenase (oxaloacetate-decarboxylating): CRK59670, CRK61283.
- Pyruvate => Oxaloacetate. ATP + Pyruvate + HCO3- <=> ADP + Orthophosphate + Oxaloacetate (R00344, EC 6.4.1.1). Catalysed by pyruvate carboxylase: CRK58682.
- Acetyl-CoA => Malonyl-CoA. ATP + Acetyl-CoA + HCO3- <=> ADP + Orthophosphate + Malonyl-CoA (R00742, EC 6.4.1.2). Catalysed by acetyl-CoA carboxylase, biotin carboxylase subunit: CRK55102; acetyl-CoA carboxylase biotin carboxyl carrier protein: CRK59684; acetyl-CoA/propionyl-CoA/long-chain acyl-CoA carboxylase, biotin carboxylase, biotin carboxyl carrier protein: CRK59801; acetyl-CoA/propionyl-CoA carboxylase carboxyl transferase subunit: CRK55634.
- Acetyl-CoA => alpha-Isopropylmalate. alpha-Isopropylmalate + CoA <=> Acetyl-CoA + 3-Methyl-2-oxobutanoic acid + H2O (R01213, EC 2.3.3.13). Catalysed by 2-isopropylmalate synthase: CRK58875, CRK61004.
- Phosphoenolpyruvate => Pyruvate. Nucleoside triphosphate + Pyruvate <=> NDP + Phosphoenolpyruvate (R02320, EC 2.7.1.40). Catalysed by pyruvate kinase: CRK58784.
- Oxaloacetate <=> Phosphoenolpyruvate. GTP + Oxaloacetate <=> GDP + Phosphoenolpyruvate + CO2 (R00431, EC 4.1.1.32). Catalysed by phosphoenolpyruvate carboxykinase (GTP): CRK60611.
- Oxaloacetate <=> Phosphoenolpyruvate. ITP + Oxaloacetate <=> IDP + Phosphoenolpyruvate + CO2 (R00726, EC 4.1.1.32). Catalysed by phosphoenolpyruvate carboxykinase (GTP): CRK60611.
- (S)-Malate <=> Fumarate. (S)-Malate <=> Fumarate + H2O (R01082, EC 4.2.1.2). Catalysed by fumarate hydratase, class I: CRK55806; fumarate hydratase, class II: CRK61612.
- (S)-Lactate => Acetate. (S)-Lactate + Oxygen <=> Acetate + CO2 + H2O (R00319, EC 1.13.12.4). Catalysed by lactate 2-monooxygenase: CRK55031.
- Acetaldehyde <=> Acetyl-CoA. Acetaldehyde + CoA + NAD+ <=> Acetyl-CoA + NADH + H+ (R00228, EC 1.2.1.10). Catalysed by acetaldehyde dehydrogenase: CRK56592, CRK57815, CRK59600.
- Acetaldehyde <=> Acetate. Acetaldehyde + NAD+ + H2O <=> Acetate + NADH + H+ (R00710, EC 1.2.1.3). Catalysed by aldehyde dehydrogenase (NAD+): CRK55372, CRK59560, CRK59835.
- Ethanol <=> Acetaldehyde. Ethanol + NAD+ <=> Acetaldehyde + NADH + H+ (R00754, EC 1.1.1.1). Catalysed by S-(hydroxymethyl)glutathione dehydrogenase / alcohol dehydrogenase: CRK58325.
- (R)-S-Lactoylglutathione => (R)-Lactate. (R)-S-Lactoylglutathione + H2O <=> Glutathione + (R)-Lactate (R01736, EC 3.1.2.6). Catalysed by hydroxyacylglutathione hydrolase: CRK56034, CRK56609, CRK58106.

[Modules complete in this genome]
- Pyruvate oxidation, pyruvate => acetyl-CoA (M00307)
